# Sulfur metabolism - Anaeromyxobacter oryzae
KEGG pathway aory00920
Organism: Anaeromyxobacter oryzae (Prokaryotes > Bacteria > Myxococcota > Anaeromyxobacter)
Projected from a reference pathway through KEGG orthologs, so not all of it need apply to this organism.
Class: Metabolism > Energy metabolism

Cysteine biosynthesis, serine => cysteine (module M00021, complete in this genome):
(1) L-Serine => O-Acetyl-L-serine. L-Serine + Acetyl-CoA <=> O-Acetyl-L-serine + CoA (R00586, EC 2.3.1.30). Catalysed by serine O-acetyltransferase: AMOR_51850.
(2) O-Acetyl-L-serine + Hydrogen sulfide => L-Cysteine. O-Acetyl-L-serine + Hydrogen sulfide <=> L-Cysteine + Acetate (R00897, EC 2.5.1.47). Catalysed by cysteine synthase: cysK (AMOR_01720), cysK1_1 (AMOR_49710), cysK1_2 (AMOR_51840).

Assimilatory sulfate reduction, sulfate => H2S (module M00176, partly present):
(1) Sulfate <=> Adenylyl sulfate. ATP + Sulfate <=> Diphosphate + Adenylyl sulfate (R00529, EC 2.7.7.4). Catalysed by sulfate adenylyltransferase subunit 1: AMOR_01760; sulfate adenylyltransferase subunit 2: cysD_1 (AMOR_01750).
(2) Adenylyl sulfate => 3'-Phosphoadenylyl sulfate. ATP + Adenylyl sulfate <=> ADP + 3'-Phosphoadenylyl sulfate (R00509, EC 2.7.1.25). Catalysed by adenylylsulfate kinase: cysC-1 (AMOR_19960), AMOR_53870.
(3) 3'-Phosphoadenylyl sulfate => Sulfite. Thioredoxin + 3'-Phosphoadenylyl sulfate <=> Thioredoxin disulfide + Sulfite + Adenosine 3',5'-bisphosphate (R02021, EC 1.8.4.8). Catalysed by phosphoadenosine phosphosulfate reductase: AMOR_01770.
(4) Sulfite <=> Hydrogen sulfide. Reaction R00858 or R00859. No gene is listed for this step.

Further reactions:
O-Succinyl-L-homoserine + Hydrogen sulfide => Succinate + L-Homocysteine. O-Succinyl-L-homoserine + Hydrogen sulfide <=> L-Homocysteine + Succinate (R01288, EC 2.5.1.48). Catalysed by cystathionine gamma-synthase: metB_1 (AMOR_13910), AMOR_00750.
Hydrogen sulfide => Polysulfide. n Hydrogen sulfide + n Quinone <=> Polysulfide + n Hydroquinone (R10152, EC 1.8.5.4). Catalysed by sulfide:quinone oxidoreductase: AMOR_12480.
Thiosulfate => Sulfite. Thiosulfate + Cyanide ion <=> Sulfite + Thiocyanate (R01931, EC 2.8.1.1). Catalysed by thiosulfate/3-mercaptopyruvate sulfurtransferase: AMOR_47130.
Thiosulfate <=> Hydrogen sulfide + Sulfite. Thiosulfate + Menaquinol <=> Sulfite + Hydrogen sulfide + Menaquinone (R10149, EC 1.8.5.5). Catalysed by thiosulfate reductase / polysulfide reductase chain A: AMOR_50280, AMOR_50350.
L-Homoserine => O-Succinyl-L-homoserine. Succinyl-CoA + L-Homoserine <=> CoA + O-Succinyl-L-homoserine (R01777, EC 2.3.1.46). Catalysed by homoserine O-acetyltransferase/O-succinyltransferase: AMOR_52540.

Other genes on the map:
cysP (AMOR_01830): sulfate ABC transporter substrate-binding protein [K23163]
cysU (AMOR_01780): sulfate ABC transporter permease subunit CysT [K02046]
cysW (AMOR_01790): sulfate ABC transporter permease subunit CysW [K02047]
cysA (AMOR_01800): sulfate/thiosulfate import ATP-binding protein CysA [K02045; EC 7.3.2.3]
AMOR_13880: sulfate ester-binding protein [K15553]
ssuA (AMOR_30110): sulfonate ABC transporter substrate-binding protein [K15553]
AMOR_13860: hypothetical protein [K15554]
AMOR_13870: hypothetical protein [K15554]
AMOR_30120: sulfate ABC transporter permease [K15554]
ssuB (AMOR_13850): sulfonate ABC transporter ATP-binding protein [K15555; EC 7.6.2.14]
AMOR_30130: hypothetical protein [K15555; EC 7.6.2.14]

Modules complete in this genome:
Cysteine biosynthesis, serine => cysteine (M00021)
